Glutamine biosynthesis in Aceticella autotrophica 3443-3Ac

Genome GCF_017357865.1 (Clostridia); 4 of 6 orthologous groups present.

- GlnA, Glutamine synthetase (COG0174; EC 6.3.1.2): ACETAC_RS02860 (WP_284680559.1, 445 aa)
- GltB1, Glutamate synthase domain 1 (COG0067; EC 1.4.1.13): ACETAC_RS04510 (WP_284680844.1, 374 aa)
- GltB2, Glutamate synthase domain 2 (COG0069; EC 1.4.1.13): ACETAC_RS04505 (WP_284680843.1, 501 aa)
- GltB3, Glutamate synthase domain 3 (COG0070; EC 1.4.1.13): ACETAC_RS04490 (WP_284680840.1, 242 aa)
Not found in this genome: GdhA (COG0334), GltD (COG0493)
